Organism: Boechera stricta
Source: PlantRegMap
Method: promoter scan with the factor's binding motif, no further support

Genes with the motif in their promoter (495):
Bostr.3148s0034, Bostr.6864s0135, Bostr.13158s0127, Bostr.10040s0128, Bostr.7305s0065, Bostr.26833s0867, Bostr.18473s0191, Bostr.25219s0423, Bostr.13083s0028, Bostr.13671s0319, Bostr.26527s0401, Bostr.0556s0483, Bostr.0568s0102, Bostr.26833s0491, Bostr.1460s0085, Bostr.25463s0170, Bostr.26675s0076, Bostr.7128s0551, Bostr.30275s0442, Bostr.0597s0195, Bostr.16457s0001, Bostr.20055s0043, Bostr.25993s0587, Bostr.5325s0111, Bostr.23794s0631,
Bostr.26675s0057, Bostr.29223s0120, Bostr.2570s0108, Bostr.25463s0206, Bostr.23794s0411, Bostr.15697s0452, Bostr.26675s0112, Bostr.19424s0857, Bostr.28243s0067, Bostr.0568s0035, Bostr.5325s0058, Bostr.27991s0216, Bostr.1460s0088, Bostr.6864s0126, Bostr.22684s0001, Bostr.0124s0146, Bostr.7903s0107, Bostr.24513s0166, Bostr.25993s0273, Bostr.23794s0178, Bostr.30275s0271, Bostr.26675s0345, Bostr.14419s0020, Bostr.20129s0183, Bostr.12302s0011,
Bostr.5325s0030, Bostr.15697s0251, Bostr.29514s0005, Bostr.12659s0212, Bostr.6864s0211, Bostr.28625s0106, Bostr.3148s0069, Bostr.17584s0014, Bostr.15654s0027, Bostr.3279s0028, Bostr.13671s0367, Bostr.25219s0531, Bostr.28625s0224, Bostr.0597s0172, Bostr.23794s0249, Bostr.22252s0231, Bostr.12659s0153, Bostr.0556s0138, Bostr.7867s0105, Bostr.7867s1113, Bostr.15697s0136, Bostr.9600s0022, Bostr.22252s0064, Bostr.25542s0112, Bostr.30275s0373,
Bostr.7200s0099, Bostr.13129s0282, Bostr.2983s0068, Bostr.13208s0003, Bostr.10040s0289, Bostr.26326s0100, Bostr.19046s0054, Bostr.2128s0066, Bostr.25993s0139, Bostr.25219s0467, Bostr.23794s0671, Bostr.0697s0112, Bostr.12302s0034, Bostr.27895s0159, Bostr.26959s0210, Bostr.6864s0283, Bostr.22252s0042, Bostr.27991s0065, Bostr.7200s0098, Bostr.26326s0054, Bostr.6864s0010, Bostr.26959s0107, Bostr.2128s0168, Bostr.23794s0156, Bostr.20129s0529,
Bostr.19424s0795, Bostr.22157s0083, Bostr.13129s0496, Bostr.19424s0700, Bostr.25219s0408, Bostr.19424s0118, Bostr.7867s0669, Bostr.3288s0055, Bostr.7867s1104, Bostr.7200s0012, Bostr.2570s0074, Bostr.24399s0041, Bostr.0556s0331, Bostr.15774s0199, Bostr.7128s0410, Bostr.2021s0122, Bostr.15374s0010, Bostr.7867s0899, Bostr.25993s0465, Bostr.26675s0109, Bostr.22157s0056, Bostr.13129s0102, Bostr.25463s0237, Bostr.13158s0333, Bostr.8819s0032,
Bostr.18351s0099, Bostr.5022s0051, Bostr.25219s0004, Bostr.14547s0010, Bostr.25375s0042, Bostr.27895s0128, Bostr.18351s0427, Bostr.25375s0041, Bostr.7867s0891, Bostr.15774s0137, Bostr.7128s0489, Bostr.7867s0959, Bostr.22252s0133, Bostr.9638s0085, Bostr.0124s0175, Bostr.13158s0103, Bostr.24513s0155, Bostr.12659s0001, Bostr.22252s0011, Bostr.3359s0172, Bostr.2902s0345, Bostr.19424s0789, Bostr.23794s0617, Bostr.26675s0157, Bostr.10273s0011,
Bostr.20332s0004, Bostr.29044s0050, Bostr.7200s0103, Bostr.15774s0162, Bostr.30275s0231, Bostr.3148s0127, Bostr.19424s0788, Bostr.13158s0126, Bostr.8819s0133, Bostr.26925s0001, Bostr.27991s0014, Bostr.26959s0087, Bostr.26675s0131, Bostr.23794s0571, Bostr.19424s0898, Bostr.17584s0008, Bostr.20129s0054, Bostr.10689s0087, Bostr.0556s0514, Bostr.26959s0222, Bostr.11568s0043, Bostr.17584s0006, Bostr.18473s0291, Bostr.10689s0052, Bostr.10064s0070,
Bostr.12645s0031, Bostr.14419s0026, Bostr.0556s0349, Bostr.7200s0074, Bostr.24513s0111, Bostr.26326s0003, Bostr.29514s0007, Bostr.25993s0081, Bostr.25219s0370, Bostr.3640s0128, Bostr.12302s0048, Bostr.2570s0176, Bostr.10852s0001, Bostr.5224s0013, Bostr.6864s0012, Bostr.2392s0042, Bostr.2618s0065, Bostr.22252s0075, Bostr.10040s0187, Bostr.12659s0147, Bostr.6251s0132, Bostr.19424s1030, Bostr.15697s0035, Bostr.9638s0050, Bostr.15697s0182,
Bostr.25542s0162, Bostr.25219s0209, Bostr.7867s0467, Bostr.23794s0258, Bostr.10273s0089, Bostr.26675s0132, Bostr.23794s0352, Bostr.2983s0049, Bostr.10323s0001, Bostr.19424s0278, Bostr.29827s0207, Bostr.29863s0002, Bostr.7128s0498, Bostr.26959s0221, Bostr.26833s0510, Bostr.19424s1062, Bostr.15654s0071, Bostr.15697s0250, Bostr.12302s0142, Bostr.30057s0031, Bostr.26959s0403, Bostr.23794s0764, Bostr.20903s0089, Bostr.7867s0453, Bostr.25219s0402,
Bostr.7867s0219, Bostr.6251s0144, Bostr.29223s0104, Bostr.7200s0138, Bostr.7867s1622, Bostr.5224s0009, Bostr.4824s0051, Bostr.2128s0092, Bostr.7867s0921, Bostr.24513s0059, Bostr.15774s0282, Bostr.7903s0133, Bostr.23794s0315, Bostr.5022s0067, Bostr.18351s0093, Bostr.13671s0136, Bostr.23794s0177, Bostr.0556s0529, Bostr.13671s0076, Bostr.25993s0278, Bostr.13839s0001, Bostr.15654s0031, Bostr.19046s0066, Bostr.25219s0193, Bostr.13129s0101,
Bostr.29827s0068, Bostr.7200s0024, Bostr.25993s0595, Bostr.25219s0091, Bostr.13129s0150, Bostr.10273s0135, Bostr.26833s0744, Bostr.26833s0577, Bostr.0556s0277, Bostr.7200s0167, Bostr.1460s0051, Bostr.13671s0003, Bostr.20129s0510, Bostr.23997s0008, Bostr.26527s0059, Bostr.25993s0161, Bostr.20129s0500, Bostr.2902s0274, Bostr.10273s0204, Bostr.0697s0008, Bostr.13158s0344, Bostr.20129s0354, Bostr.25993s0329, Bostr.29827s0243, Bostr.7867s1303,
Bostr.20129s0010, Bostr.3359s0016, Bostr.3053s0015, Bostr.7128s0346, Bostr.13129s0329, Bostr.30275s0145, Bostr.18473s0352, Bostr.3751s0042, Bostr.9638s0072, Bostr.22252s0241, Bostr.26833s0818, Bostr.20129s0169, Bostr.22252s0281, Bostr.25219s0317, Bostr.19424s0163, Bostr.13129s0021, Bostr.15654s0009, Bostr.30275s0104, Bostr.26833s0916, Bostr.10199s0126, Bostr.13129s0420, Bostr.13671s0258, Bostr.7903s0077, Bostr.25463s0332, Bostr.25542s0111,
Bostr.7867s0889, Bostr.30275s0178, Bostr.13175s0082, Bostr.2128s0105, Bostr.7200s0132, Bostr.15774s0210, Bostr.20129s0092, Bostr.10040s0243, Bostr.15697s0172, Bostr.23794s0023, Bostr.4824s0012, Bostr.10689s0098, Bostr.9638s0019, Bostr.0556s0141, Bostr.11568s0032, Bostr.7128s0148, Bostr.9638s0123, Bostr.21703s0001, Bostr.13671s0020, Bostr.7867s1002, Bostr.13158s0034, Bostr.24513s0087, Bostr.1460s0052, Bostr.10199s0107, Bostr.25463s0188,
Bostr.28243s0019, Bostr.11793s0083, Bostr.18473s0190, Bostr.3288s0054, Bostr.9638s0112, Bostr.10273s0122, Bostr.25993s0162, Bostr.28243s0055, Bostr.18473s0030, Bostr.19424s0447, Bostr.10199s0118, Bostr.20129s0455, Bostr.29344s0016, Bostr.2128s0073, Bostr.18351s0023, Bostr.6192s0003, Bostr.26833s0139, Bostr.20055s0037, Bostr.25219s0346, Bostr.26675s0013, Bostr.6251s0141, Bostr.0124s0155, Bostr.27991s0145, Bostr.25542s0034, Bostr.30275s0233,
Bostr.20505s0056, Bostr.12659s0021, Bostr.6864s0156, Bostr.10199s0056, Bostr.3288s0041, Bostr.10040s0208, Bostr.18473s0354, Bostr.25542s0090, Bostr.13158s0306, Bostr.27991s0129, Bostr.9638s0095, Bostr.0556s0158, Bostr.12659s0258, Bostr.13158s0318, Bostr.27895s0082, Bostr.27991s0003, Bostr.0556s0071, Bostr.25219s0284, Bostr.27895s0029, Bostr.25494s0049, Bostr.28243s0063, Bostr.10040s0125, Bostr.26833s0008, Bostr.25219s0210, Bostr.13671s0197,
Bostr.20903s0065, Bostr.13158s0349, Bostr.8819s0078, Bostr.2902s0034, Bostr.22252s0327, Bostr.25375s0028, Bostr.19424s0605, Bostr.20903s0200, Bostr.2021s0005, Bostr.7867s0072, Bostr.10064s0052, Bostr.15774s0293, Bostr.26527s0060, Bostr.13129s0320, Bostr.26326s0082, Bostr.26833s0942, Bostr.19424s0113, Bostr.9638s0118, Bostr.10273s0059, Bostr.22252s0165, Bostr.13404s0032, Bostr.0556s0601, Bostr.3877s0029, Bostr.10273s0285, Bostr.26833s0381,
Bostr.8169s0010, Bostr.7867s1381, Bostr.6864s0206, Bostr.8819s0026, Bostr.7200s0069, Bostr.3288s0120, Bostr.20505s0035, Bostr.10273s0130, Bostr.7867s0984, Bostr.7867s0971, Bostr.7365s0047, Bostr.4824s0042, Bostr.12659s0070, Bostr.15774s0052, Bostr.26833s0435, Bostr.5763s0074, Bostr.26959s0189, Bostr.7200s0118, Bostr.26833s0782, Bostr.13158s0339, Bostr.21807s0001, Bostr.8819s0175, Bostr.13129s0237, Bostr.7200s0177, Bostr.23794s0076,
Bostr.25463s0168, Bostr.16335s0033, Bostr.3148s0214, Bostr.26326s0096, Bostr.25542s0186, Bostr.7128s0342, Bostr.19046s0067, Bostr.9638s0108, Bostr.10199s0164, Bostr.2983s0005, Bostr.3148s0027, Bostr.28794s0017, Bostr.28581s0001, Bostr.7128s0018, Bostr.23997s0014, Bostr.7867s1401, Bostr.3148s0272, Bostr.8169s0034, Bostr.4283s0001, Bostr.0568s0557, Bostr.22252s0054, Bostr.12302s0083, Bostr.2902s0165, Bostr.13671s0196, Bostr.2128s0075,
Bostr.23794s0873, Bostr.14419s0057, Bostr.29827s0282, Bostr.14216s0002, Bostr.1040s0054, Bostr.18188s0001, Bostr.7128s0043, Bostr.13175s0091, Bostr.7128s0329, Bostr.0124s0179, Bostr.25219s0385, Bostr.15697s0394, Bostr.0568s0213, Bostr.5763s0083, Bostr.26959s0325, Bostr.0597s0013, Bostr.0697s0136, Bostr.2570s0005, Bostr.25993s0588, Bostr.7200s0149, Bostr.25219s0445, Bostr.2570s0089, Bostr.0568s0429, Bostr.20129s0101, Bostr.10273s0281,
Bostr.6864s0011, Bostr.4824s0008, Bostr.7200s0100, Bostr.10040s0209, Bostr.3288s0143, Bostr.7867s1596, Bostr.3288s0194, Bostr.25993s0103, Bostr.9600s0010, Bostr.25463s0252, Bostr.15654s0064, Bostr.17402s0001, Bostr.25463s0330, Bostr.7867s0571, Bostr.19424s0524, Bostr.15774s0177, Bostr.22157s0132, Bostr.4825s0022, Bostr.23997s0016, Bostr.13129s0280

Regulon: Bostr.30275s0267 targets
